Organism: Sphingomonas taxi ATCC 55669, genome GCF_000764535.1 (Alphaproteobacteria); 2 of 2 orthologous groups of one pathway present.

- AdhE, Succinate-semialdehyde dehydrogenase (COG1012; EC 1.2.1.16): MC45_RS00970 (WP_038666127.1, 474 aa), MC45_RS06060 (WP_038660790.1, 477 aa), MC45_RS07030 (WP_038661219.1, 470 aa), MC45_RS10355 (WP_038662695.1, 526 aa), MC45_RS12855 (WP_038663828.1, 509 aa), MC45_RS16655 (WP_038665575.1, 490 aa)
- PutA, Proline dehydrogenase (COG0506; EC 1.5.5.2): MC45_RS06860 (WP_038661143.1, 995 aa)

Pathway or system: Proline degradation.
